Clusters of the STRING functional association network
Organism: Hyphopichia burtonii NRRL Y-1933
Each line gives the genes, then the name.

A0A1E4RBL9, HYPBUDRAFT_234755, HYPBUDRAFT_114567, HYPBUDRAFT_150702, HYPBUDRAFT_142954, A0A1E4RE69, HYPBUDRAFT_153557, A0A1E4RFH6, HYPBUDRAFT_149852, HYPBUDRAFT_153644, HYPBUDRAFT_85844, HYPBUDRAFT_153049, HYPBUDRAFT_152145, A0A1E4RP74, HYPBUDRAFT_156125, HYPBUDRAFT_88856, HYPBUDRAFT_151292, HYPBUDRAFT_98763, A0A1E4RR56, A0A1E4RSF9, HYPBUDRAFT_146590 -> Spliceosomal complex
A0A1E4RBL9, HYPBUDRAFT_234755, HYPBUDRAFT_150702, HYPBUDRAFT_142954, A0A1E4RE69, HYPBUDRAFT_149852, HYPBUDRAFT_153049, A0A1E4RP74, HYPBUDRAFT_156125, HYPBUDRAFT_151292, A0A1E4RR56, HYPBUDRAFT_146590 -> Mixed, incl. Pre-mRNA-splicing factor Syf1-like, and Prp19 complex
A0A1E4RBL9, HYPBUDRAFT_234755, HYPBUDRAFT_150702, A0A1E4RE69, A0A1E4RP74, HYPBUDRAFT_156125, HYPBUDRAFT_151292 -> Mixed, incl. Pre-mRNA-splicing factor Syf1-like, and Helix hairpin bin domain superfamily
HYPBUDRAFT_130464, A0A1E4RBN6, A0A1E4RD91, A0A1E4RDJ6, A0A1E4RE03, A0A1E4RE86, HYPBUDRAFT_227133, A0A1E4REG6, HYPBUDRAFT_112517, A0A1E4RFR9, A0A1E4RGA7, HYPBUDRAFT_153245, HYPBUDRAFT_149307, HYPBUDRAFT_157670, A0A1E4RH85, HYPBUDRAFT_126557, HYPBUDRAFT_111012, A0A1E4RHQ4, A0A1E4RIL2, HYPBUDRAFT_108709, HYPBUDRAFT_156521, A0A1E4RMG1, HYPBUDRAFT_238357, A0A1E4RPC3, A0A1E4RPH6, HYPBUDRAFT_152363, HYPBUDRAFT_147738, A0A1E4RPY6, A0A1E4RS40, HYPBUDRAFT_151564 -> Mixed, incl. Cis-regulatory region sequence-specific DNA binding, and Transcription factor TFIIIC complex
HYPBUDRAFT_142954, HYPBUDRAFT_149852, HYPBUDRAFT_153049, A0A1E4RR56, HYPBUDRAFT_146590 -> Prp19 complex, and Myb domain
A0A1E4RD91, A0A1E4RDJ6, A0A1E4RE03, A0A1E4RE86, A0A1E4RGA7, HYPBUDRAFT_149307, A0A1E4RH85, HYPBUDRAFT_111012, A0A1E4RMG1, A0A1E4RPC3, HYPBUDRAFT_152363, A0A1E4RS40 -> Mixed, incl. Positive regulation of cell adhesion, and EFG1/Phd1/StuA family
HYPBUDRAFT_114567, A0A1E4RFH6, HYPBUDRAFT_153644, HYPBUDRAFT_152145, A0A1E4RSF9 -> Generation of catalytic spliceosome for second transesterification step, and Initiation factor eIF-4 gamma, MA3
A0A1E4RGA7, HYPBUDRAFT_149307, A0A1E4RH85, HYPBUDRAFT_111012, A0A1E4RPC3, A0A1E4RS40 -> Positive regulation of cell adhesion, and Mitochondria-nucleus signaling pathway
A0A1E4REK2, HYPBUDRAFT_6878, HYPBUDRAFT_86976, HYPBUDRAFT_196296, HYPBUDRAFT_108161, HYPBUDRAFT_91552, HYPBUDRAFT_152308, HYPBUDRAFT_152335, HYPBUDRAFT_145777, A0A1E4RQ48, A0A1E4RQU9 -> Mixed, incl. U1 snRNP, and PWI domain
A0A1E4REK2, HYPBUDRAFT_86976, HYPBUDRAFT_145777, A0A1E4RQ48, A0A1E4RQU9 -> U1 snRNP
HYPBUDRAFT_158871, A0A1E4RCC3, HYPBUDRAFT_149602, HYPBUDRAFT_95839, HYPBUDRAFT_153535, HYPBUDRAFT_149761, HYPBUDRAFT_112545, HYPBUDRAFT_112527, HYPBUDRAFT_153690, A0A1E4RIY0, A0A1E4RJ16, HYPBUDRAFT_152371, HYPBUDRAFT_90770, HYPBUDRAFT_156786, A0A1E4RLX9, A0A1E4RN17, HYPBUDRAFT_152123, HYPBUDRAFT_84972, HYPBUDRAFT_3392, HYPBUDRAFT_151205, A0A1E4RR84 -> RNA Polymerase II Transcription Termination, and mRNA surveillance pathway
HYPBUDRAFT_158871, HYPBUDRAFT_95839, HYPBUDRAFT_149761, HYPBUDRAFT_112545, HYPBUDRAFT_112527, HYPBUDRAFT_153690, A0A1E4RIY0, A0A1E4RJ16, HYPBUDRAFT_156786, A0A1E4RN17, HYPBUDRAFT_152123, HYPBUDRAFT_3392, HYPBUDRAFT_151205, A0A1E4RR84 -> RNA Polymerase II Transcription Termination, and Negative regulation of helicase activity
HYPBUDRAFT_158871, HYPBUDRAFT_149761, HYPBUDRAFT_112545, HYPBUDRAFT_112527, HYPBUDRAFT_152123, HYPBUDRAFT_3392, A0A1E4RR84 -> Mixed, incl. Transcription export complex, and Putative DNA-binding (bihelical) motif predicted to be involved in chromosomal organisation
HYPBUDRAFT_95839, HYPBUDRAFT_153690, A0A1E4RIY0, A0A1E4RN17, HYPBUDRAFT_151205 -> U2AF complex, and Eukaryotic initiation factor 4G binding
A0A1E4RCC3, HYPBUDRAFT_149602, HYPBUDRAFT_153535, HYPBUDRAFT_152371, HYPBUDRAFT_90770, A0A1E4RLX9, HYPBUDRAFT_84972 -> Mixed, incl. Nuclear-transcribed mRNA catabolic process, nonsense-mediated decay, and Telomerase holoenzyme complex
HYPBUDRAFT_8526, A0A1E4RBY0, A0A1E4RCJ5, HYPBUDRAFT_158814, HYPBUDRAFT_153462, LSM1, LSM4, HYPBUDRAFT_101348, A0A1E4RRT6, HYPBUDRAFT_118718 -> mRNA decay by 5 to 3 exoribonuclease
A0A1E4RD91, A0A1E4RDJ6, A0A1E4RE03, A0A1E4RE86, A0A1E4RMG1, HYPBUDRAFT_152363 -> EFG1/Phd1/StuA family, and Ada-like domain superfamily
A0A1E4RBY0, A0A1E4RCJ5, HYPBUDRAFT_153462, A0A1E4RRT6, HYPBUDRAFT_118718 -> FDF domain, and mRNA decay by 5 to 3 exoribonuclease
HYPBUDRAFT_114860, A0A1E4RC94, HYPBUDRAFT_150468, HYPBUDRAFT_154044, A0A1E4RD98, A0A1E4RDH1, HYPBUDRAFT_113071, HYPBUDRAFT_153764, HYPBUDRAFT_128458, HYPBUDRAFT_143791, A0A1E4RF43, HYPBUDRAFT_142474, HYPBUDRAFT_125519, HYPBUDRAFT_110444, A0A1E4RI90, A0A1E4RJ89, HYPBUDRAFT_6657, A0A1E4RJS4, HYPBUDRAFT_96847, HYPBUDRAFT_10962, A0A1E4RKQ5, A0A1E4RKW1, HYPBUDRAFT_11214, HYPBUDRAFT_86438, HYPBUDRAFT_135874, HYPBUDRAFT_10562, HYPBUDRAFT_98235, HYPBUDRAFT_121599, HYPBUDRAFT_145896, HYPBUDRAFT_151277, HYPBUDRAFT_8983, HYPBUDRAFT_151484, A0A1E4RSB8, CLP1 -> Mixed, incl. Processing of Intronless Pre-mRNAs, and RNA polyadenylation
A0A1E4RC94, HYPBUDRAFT_150468, HYPBUDRAFT_154044, A0A1E4RDH1, HYPBUDRAFT_113071, HYPBUDRAFT_153764, HYPBUDRAFT_128458, HYPBUDRAFT_143791, A0A1E4RF43, HYPBUDRAFT_142474, HYPBUDRAFT_125519, A0A1E4RI90, HYPBUDRAFT_6657, A0A1E4RJS4, HYPBUDRAFT_96847, HYPBUDRAFT_10962, A0A1E4RKQ5, A0A1E4RKW1, HYPBUDRAFT_11214, HYPBUDRAFT_135874, HYPBUDRAFT_10562, HYPBUDRAFT_98235, HYPBUDRAFT_121599, HYPBUDRAFT_145896, HYPBUDRAFT_151277, HYPBUDRAFT_8983, HYPBUDRAFT_151484, A0A1E4RSB8, CLP1 -> Processing of Intronless Pre-mRNAs, and mRNA polyadenylation
A0A1E4RC94, HYPBUDRAFT_150468, A0A1E4RDH1, HYPBUDRAFT_113071, HYPBUDRAFT_153764, HYPBUDRAFT_128458, A0A1E4RF43, HYPBUDRAFT_125519, A0A1E4RI90, HYPBUDRAFT_6657, HYPBUDRAFT_10962, A0A1E4RKQ5, HYPBUDRAFT_11214, HYPBUDRAFT_135874, HYPBUDRAFT_10562, HYPBUDRAFT_98235, HYPBUDRAFT_121599, HYPBUDRAFT_151277, HYPBUDRAFT_8983, HYPBUDRAFT_151484, A0A1E4RSB8, CLP1 -> Processing of Intronless Pre-mRNAs, and Serine-threonine protein phosphatase, N-terminal
A0A1E4RC94, A0A1E4RDH1, HYPBUDRAFT_153764, HYPBUDRAFT_125519, HYPBUDRAFT_6657, A0A1E4RKQ5, HYPBUDRAFT_11214, HYPBUDRAFT_10562, HYPBUDRAFT_121599, HYPBUDRAFT_151277, HYPBUDRAFT_8983, A0A1E4RSB8 -> mRNA polyadenylation, and Processing of Intronless Pre-mRNAs
HYPBUDRAFT_153764, HYPBUDRAFT_6657, HYPBUDRAFT_10562, HYPBUDRAFT_121599, HYPBUDRAFT_151277, HYPBUDRAFT_8983, A0A1E4RSB8 -> Processing of Intronless Pre-mRNAs
HYPBUDRAFT_150468, HYPBUDRAFT_128458, HYPBUDRAFT_10962, HYPBUDRAFT_151484, CLP1 -> Pcf11, CID domain, and Polyribonucleotide 5-hydroxyl-kinase Clp1/Grc3
HYPBUDRAFT_154044, HYPBUDRAFT_143791, HYPBUDRAFT_142474, A0A1E4RJS4, HYPBUDRAFT_96847, HYPBUDRAFT_145896 -> Mixed, incl. Protein arginine N-methyltransferase, and Catabolite repression
HYPBUDRAFT_8559, HYPBUDRAFT_114230, HYPBUDRAFT_153975, HYPBUDRAFT_163471, A0A1E4RET1, HYPBUDRAFT_228370, HYPBUDRAFT_141631, NCS6, HYPBUDRAFT_89226, HYPBUDRAFT_148908, NCS2, HYPBUDRAFT_138531, HYPBUDRAFT_152305, A0A1E4RPP8, URM1, HYPBUDRAFT_151142, A0A1E4RQ81, HYPBUDRAFT_159642, UBA4, A0A1E4RSB4, MEF1, HYPBUDRAFT_4116 -> tRNA wobble uridine modification, and Synthesis of diphthamide-EEF2
HYPBUDRAFT_8559, HYPBUDRAFT_163471, A0A1E4RET1, HYPBUDRAFT_141631, NCS6, HYPBUDRAFT_89226, HYPBUDRAFT_148908, NCS2, HYPBUDRAFT_138531, A0A1E4RPP8, URM1, A0A1E4RQ81, HYPBUDRAFT_159642, UBA4, HYPBUDRAFT_4116 -> tRNA wobble uridine modification, and Myosin complex
HYPBUDRAFT_8559, A0A1E4RET1, NCS6, HYPBUDRAFT_148908, NCS2, A0A1E4RPP8, URM1, A0A1E4RQ81, HYPBUDRAFT_159642, UBA4 -> Elongator holoenzyme complex, and Protein urmylation
HYPBUDRAFT_8559, A0A1E4RET1, HYPBUDRAFT_148908, A0A1E4RQ81, HYPBUDRAFT_159642 -> Elongator holoenzyme complex
HYPBUDRAFT_114230, HYPBUDRAFT_153975, HYPBUDRAFT_152305, HYPBUDRAFT_151142, A0A1E4RSB4, MEF1 -> Synthesis of diphthamide-EEF2
HYPBUDRAFT_113492, A0A1E4RJ98, A0A1E4RP35, HYPBUDRAFT_152202, HYPBUDRAFT_105058, HYPBUDRAFT_172631, HYPBUDRAFT_146765 -> Mixed, incl. Regulation of mRNA processing, and Regulation of RNA splicing
HYPBUDRAFT_163685, HYPBUDRAFT_87282, A0A1E4RCR7, A0A1E4RD32, A0A1E4RD88, HYPBUDRAFT_8150, A0A1E4RDZ2, HYPBUDRAFT_153449, A0A1E4RF16, A0A1E4RF33, HYPBUDRAFT_127256, A0A1E4RGK9, HYPBUDRAFT_157712, HYPBUDRAFT_140975, HYPBUDRAFT_166769, A0A1E4RIX3, A0A1E4RJ88, HYPBUDRAFT_11941, A0A1E4RJN2, HYPBUDRAFT_147773, HYPBUDRAFT_94971, HYPBUDRAFT_152601, HYPBUDRAFT_148174, HYPBUDRAFT_138109, A0A1E4RLG0, A0A1E4RLG3, A0A1E4RLS2, HYPBUDRAFT_146898, HYPBUDRAFT_237971, HYPBUDRAFT_134357, HYPBUDRAFT_151835, HYPBUDRAFT_104726, BNA1, HYPBUDRAFT_160537, A0A1E4RN55, HYPBUDRAFT_95058, A0A1E4RNB8, HYPBUDRAFT_155868, HYPBUDRAFT_106111, A0A1E4RP03, A0A1E4RPB5, A0A1E4RPE1, HYPBUDRAFT_10564, HYPBUDRAFT_151109, HYPBUDRAFT_116254, A0A1E4RR21, HYPBUDRAFT_104046, A0A1E4RRD1, A0A1E4RRE5, HYPBUDRAFT_132716, A0A1E4RSC0, HYPBUDRAFT_151665, A0A1E4RT29, HYPBUDRAFT_151771, A0A1E4RTA9 -> Antioxidant activity, and Inflammasomes
HYPBUDRAFT_163685, HYPBUDRAFT_87282, A0A1E4RD88, HYPBUDRAFT_8150, A0A1E4RDZ2, A0A1E4RF16, A0A1E4RGK9, A0A1E4RIX3, A0A1E4RJ88, A0A1E4RJN2, HYPBUDRAFT_147773, HYPBUDRAFT_94971, HYPBUDRAFT_152601, HYPBUDRAFT_148174, A0A1E4RLG0, A0A1E4RLG3, HYPBUDRAFT_134357, HYPBUDRAFT_104726, BNA1, A0A1E4RNB8, HYPBUDRAFT_106111, A0A1E4RPB5, HYPBUDRAFT_151109, HYPBUDRAFT_116254, A0A1E4RR21, HYPBUDRAFT_104046, A0A1E4RRD1, HYPBUDRAFT_151665 -> Antioxidant activity, and Protein repair
HYPBUDRAFT_163685, HYPBUDRAFT_87282, A0A1E4RD88, HYPBUDRAFT_8150, A0A1E4RDZ2, A0A1E4RF16, A0A1E4RGK9, A0A1E4RJ88, HYPBUDRAFT_147773, HYPBUDRAFT_152601, HYPBUDRAFT_148174, A0A1E4RLG0, A0A1E4RLG3, HYPBUDRAFT_134357, BNA1, A0A1E4RNB8, HYPBUDRAFT_106111, A0A1E4RPB5, HYPBUDRAFT_116254, A0A1E4RR21, HYPBUDRAFT_104046, A0A1E4RRD1, HYPBUDRAFT_151665 -> Antioxidant activity, and Thioredoxin
HYPBUDRAFT_163685, A0A1E4RDZ2, A0A1E4RF16, A0A1E4RGK9, A0A1E4RJ88, HYPBUDRAFT_147773, HYPBUDRAFT_152601, HYPBUDRAFT_148174, A0A1E4RLG0, HYPBUDRAFT_134357, A0A1E4RNB8, A0A1E4RPB5, HYPBUDRAFT_116254, A0A1E4RR21, HYPBUDRAFT_151665 -> Redox-active center, and Peroxiredoxin, AhpC-type
HYPBUDRAFT_163685, A0A1E4RF16, A0A1E4RGK9, A0A1E4RJ88, HYPBUDRAFT_147773, HYPBUDRAFT_152601, A0A1E4RLG0, HYPBUDRAFT_134357, A0A1E4RNB8, A0A1E4RPB5 -> Redox-active center, and NFE2L2 regulating anti-oxidant/detoxification enzymes
HYPBUDRAFT_147773, HYPBUDRAFT_152601, A0A1E4RLG0, A0A1E4RNB8, A0A1E4RPB5 -> NFE2L2 regulating anti-oxidant/detoxification enzymes, and Protein-disulfide reductase (NAD(P)) activity
HYPBUDRAFT_130464, HYPBUDRAFT_227133, A0A1E4RFR9, HYPBUDRAFT_157670, HYPBUDRAFT_126557, A0A1E4RHQ4, HYPBUDRAFT_156521, HYPBUDRAFT_238357, A0A1E4RPH6, HYPBUDRAFT_147738, A0A1E4RPY6, HYPBUDRAFT_151564 -> Mixed, incl. 5S class rRNA transcription by RNA polymerase III, and Protein of unknown function DUF2722
HYPBUDRAFT_163685, A0A1E4RF16, A0A1E4RGK9, A0A1E4RJ88, HYPBUDRAFT_134357 -> Redoxin, and Thioredoxin
A0A1E4RDZ2, HYPBUDRAFT_148174, HYPBUDRAFT_116254, A0A1E4RR21, HYPBUDRAFT_151665 -> Glutathione S-transferase, C-terminal domain, and 1-Cys peroxiredoxin
